Pathway: Glycolysis / Gluconeogenesis - Camelina sativa (false flax)
KEGG pathway csat00010
Organism: Camelina sativa (false flax) (Eukaryotes > Plants > Eudicots > Mustard family)
The steps and any description are KEGG's general ones. This genome's genes are matched to them by orthology.
Class: Metabolism > Carbohydrate metabolism

## Glycolysis (Embden-Meyerhof pathway), glucose => pyruvate (module M00001, complete in this genome)
Step 1: alpha-D-Glucose => alpha-D-Glucose 6-phosphate. ATP + alpha-D-Glucose <=> ADP + alpha-D-Glucose 6-phosphate (R01786, EC 2.7.1.1). Catalysed by hexokinase: 104702455, 104716335, 104717285, 104720976, 104721958, 104726569, 104730424, 104742580, 104746409, 104747912, 104758074, 104758355, 104765881, 104766855, 104777701, 104779275, 104784979, 104787315.
Step 2: alpha-D-Glucose 6-phosphate <=> D-Fructose 6-phosphate (R13199, EC 5.3.1.9). Catalysed by glucose-6-phosphate isomerase: 104717813, 104722523, 104725208, 104730990, 104760690, 104771403.
Step 3: D-Fructose 6-phosphate => D-Fructose 1,6-bisphosphate. ATP + D-Fructose 6-phosphate <=> ADP + D-Fructose 1,6-bisphosphate (R00756, EC 2.7.1.11). Catalysed by 6-phosphofructokinase 1: 104702785, 104711369, 104713691, 104716884, 104717276, 104717619, 104721537, 104721944, 104722328, 104726213, 104726749, 104729982, 104730416, 104733285, 104733447, 104738976, 104751887, 104761724, 104761725, 104762274, 104780688, 104791089.
Step 4: D-Fructose 1,6-bisphosphate <=> Glycerone phosphate + D-Glyceraldehyde 3-phosphate (R01068, EC 4.1.2.13). Catalysed by fructose-bisphosphate aldolase, class I: 104702675, 104709958, 104710018, 104711852, 104713576, 104716174, 104717589, 104717591, 104720806, 104722297, 104722298, 104729198, 104730750, 104730751, 104737820, 104751788, 104768554, 104779412, 104781146, 104782066, 104785880, 104791552, 104792423.
Step 5: Glycerone phosphate <=> D-Glyceraldehyde 3-phosphate. D-Glyceraldehyde 3-phosphate <=> Glycerone phosphate (R01015, EC 5.3.1.1). Catalysed by triosephosphate isomerase (TIM): 104702660, 104712176, 104713560, 104751772, 104781426, 109124493.
Step 6: D-Glyceraldehyde 3-phosphate <=> 3-Phospho-D-glyceroyl phosphate. D-Glyceraldehyde 3-phosphate + Orthophosphate + NAD+ <=> 3-Phospho-D-glyceroyl phosphate + NADH + H+ (R01061, EC 1.2.1.12). Catalysed by glyceraldehyde 3-phosphate dehydrogenase (phosphorylating): 104703310, 104714247, 104739996, 104740315, 104744517, 104752389, 104755625, 104755947, 104764045, 104771812, GAPC2 (104772375), 104793704, 109124820.
Step 7: 3-Phospho-D-glyceroyl phosphate <=> 3-Phospho-D-glycerate. ATP + 3-Phospho-D-glycerate <=> ADP + 3-Phospho-D-glyceroyl phosphate (R01512, EC 2.7.2.3). Catalysed by phosphoglycerate kinase: 104703313, 104714251, 104745499, 104752392, 104765046, PGK1 (104776986).
Step 8: 3-Phospho-D-glycerate <=> 2-Phospho-D-glycerate. 2-Phospho-D-glycerate <=> 3-Phospho-D-glycerate (R01518, EC 5.4.2.11, 5.4.2.12). Catalysed by 2,3-bisphosphoglycerate-dependent phosphoglycerate mutase: 104702588, 104713480, 104728520, 104740915, 104751699, 104756565, 104776338; 2,3-bisphosphoglycerate-independent phosphoglycerate mutase: 104743192, 104755179, 104764544; 2,3-bisphosphoglycerate-dependent phosphoglycerate mutase: 104699043, 104708709, 104711597, 104734428, 104768602, 104780877.
Step 9: 2-Phospho-D-glycerate <=> Phosphoenolpyruvate. 2-Phospho-D-glycerate <=> Phosphoenolpyruvate + H2O (R00658, EC 4.2.1.11). Catalysed by enolase 1/2/3: 104700545, 104702110, 104704388, 104711855, 104713031, 104749925, 104751273, 104781149, 104782074, 104785873, 104786728, 104791555, 104792431.
Step 10: Phosphoenolpyruvate => Pyruvate. ATP + Pyruvate <=> ADP + Phosphoenolpyruvate (R00200, EC 2.7.1.40). Catalysed by pyruvate kinase: 104708221, 104711421, 104711461, 104711857, 104712201, 104712224, 104712225, 104712227, 104717610, 104722319, 104725808, 104726187, 104726996, 104728055, 104730771, 104733149, 104734889, 104741674, 104741843, 104744510, PKP-ALPHA (104746768), 104757298, 104757612, 104761302, 104761694, 104762510, 104764040, 104766194, 104769077, 104777276, 104780740, 104781154, 104781470, 104782078, 104785868, 104787989, 104791561, 104791873, 104792435, 104793282.

## Gluconeogenesis, oxaloacetate => fructose-6P (module M00003, complete in this genome)
Step 1: Oxaloacetate => Phosphoenolpyruvate. ATP + Oxaloacetate <=> ADP + Phosphoenolpyruvate + CO2 (R00341, EC 4.1.1.49). Catalysed by phosphoenolpyruvate carboxykinase (ATP): 104716334, 104720971, 104727226, 104729376, 104744151, 104762749.
Step 2: Phosphoenolpyruvate <=> 2-Phospho-D-glycerate. Reaction R00658 (104700545, 104702110, 104704388, 104711855, 104713031, 104749925, 104751273, 104781149, 104782074, 104785873, 104786728, 104791555, 104792431), as in step 9 of module M00001.
Step 3: 2-Phospho-D-glycerate <=> 3-Phospho-D-glycerate. Reaction R01518 (104702588, 104713480, 104728520, 104740915, 104751699, 104756565, 104776338, 104743192, 104755179, 104764544, 104699043, 104708709, 104711597, 104734428, 104768602, 104780877), as in step 8 of module M00001.
Step 4: 3-Phospho-D-glycerate <=> 3-Phospho-D-glyceroyl phosphate. Reaction R01512 (104703313, 104714251, 104745499, 104752392, 104765046, PGK1), as in step 7 of module M00001.
Step 5: 3-Phospho-D-glyceroyl phosphate <=> D-Glyceraldehyde 3-phosphate. Reaction R01061 (104703310, 104714247, 104739996, 104740315, 104744517, 104752389, 104755625, 104755947, 104764045, 104771812, GAPC2, 104793704, 109124820), as in step 6 of module M00001.
Step 6: D-Glyceraldehyde 3-phosphate <=> Glycerone phosphate. Reaction R01015 (104702660, 104712176, 104713560, 104751772, 104781426, 109124493), as in step 5 of module M00001.
Step 7: Glycerone phosphate + D-Glyceraldehyde 3-phosphate <=> D-Fructose 1,6-bisphosphate. Reaction R01068 (104702675, 104709958, 104710018, 104711852, 104713576, 104716174, 104717589, 104717591, 104720806, 104722297, 104722298, 104729198, 104730750, 104730751, 104737820, 104751788, 104768554, 104779412, 104781146, 104782066, 104785880, 104791552, 104792423), as in step 4 of module M00001.
Step 8: D-Fructose 1,6-bisphosphate => D-Fructose 6-phosphate. D-Fructose 1,6-bisphosphate + H2O <=> D-Fructose 6-phosphate + Orthophosphate (R00762, EC 3.1.3.11). Catalysed by fructose-1,6-bisphosphatase I: 104711983, 104727069, 104742140, 104742417, 104757410, 104757922, 104762595, 104777536, 104781268, 104791677.

## Pyruvate oxidation, pyruvate => acetyl-CoA (module M00307, complete in this genome)
Step 1: Pyruvate + Thiamin diphosphate => 2-(alpha-Hydroxyethyl)thiamine diphosphate. Pyruvate + Thiamin diphosphate <=> 2-(alpha-Hydroxyethyl)thiamine diphosphate + CO2 (R00014, EC 1.2.4.1, 4.1.1.1). Catalysed by pyruvate dehydrogenase E1 component subunit alpha: 104700758, 104738684, 104741113, 104750122, 104754254, 104756797, 104776546, 104778522, 104787162, 109124557; pyruvate dehydrogenase E1 component subunit beta: 104725444, 104725587, 104741605, 104757354, 104761069, 104777038, 104781851, 104786102, 104792212; pyruvate decarboxylase: 104721511, 104761513.
Step 2: 2-(alpha-Hydroxyethyl)thiamine diphosphate + Enzyme N6-(lipoyl)lysine <=> [Dihydrolipoyllysine-residue acetyltransferase] S-acetyldihydrolipoyllysine + Thiamin diphosphate (R03270, EC 1.2.4.1). Catalysed by pyruvate dehydrogenase E1 component subunit alpha: 104700758, 104738684, 104741113, 104750122, 104754254, 104756797, 104776546, 104778522, 104787162, 109124557; pyruvate dehydrogenase E1 component subunit beta: 104725444, 104725587, 104741605, 104757354, 104761069, 104777038, 104781851, 104786102, 104792212.
Step 3: [Dihydrolipoyllysine-residue acetyltransferase] S-acetyldihydrolipoyllysine <=> Acetyl-CoA + Enzyme N6-(dihydrolipoyl)lysine. Acetyl-CoA + Enzyme N6-(dihydrolipoyl)lysine <=> CoA + [Dihydrolipoyllysine-residue acetyltransferase] S-acetyldihydrolipoyllysine (R02569, EC 2.3.1.12). Catalysed by pyruvate dehydrogenase E2 component (dihydrolipoyllysine-residue acetyltransferase): 104710363, 104711772, 104732699, 104742010, 104742945, 104745661, 104759679, 104760028, 104765193, 104777430, 104778364, 104778698, 104779786, 104781063, 104790207, 104791471.
  Alternative to steps 1-3: Pyruvate => Acetyl-CoA. Pyruvate + CoA + NAD+ <=> Acetyl-CoA + CO2 + NADH + H+ (R00209, EC 1.2.1.104). Catalysed by pyruvate dehydrogenase E1 component subunit alpha: 104700758, 104738684, 104741113, 104750122, 104754254, 104756797, 104776546, 104778522, 104787162, 109124557; pyruvate dehydrogenase E1 component subunit beta: 104725444, 104725587, 104741605, 104757354, 104761069, 104777038, 104781851, 104786102, 104792212; dihydrolipoyl dehydrogenase: 104718761, 104732009, 104742309, 104746038, 104746068, MTLPD1 (104759820), 104765540, 104765571, 104777716, 104781785, 104782055; pyruvate dehydrogenase E2 component (dihydrolipoyllysine-residue acetyltransferase): 104710363, 104711772, 104732699, 104742010, 104742945, 104745661, 104759679, 104760028, 104765193, 104777430, 104778364, 104778698, 104779786, 104781063, 104790207, 104791471.
Step 4: Enzyme N6-(dihydrolipoyl)lysine <=> Enzyme N6-(lipoyl)lysine. Enzyme N6-(dihydrolipoyl)lysine + NAD+ <=> Enzyme N6-(lipoyl)lysine + NADH + H+ (R07618, EC 1.8.1.4). Catalysed by dihydrolipoyl dehydrogenase: 104718761, 104732009, 104742309, 104746038, 104746068, MTLPD1, 104765540, 104765571, 104777716, 104781785, 104782055.

## Further reactions
  alpha-D-Glucose <=> beta-D-Glucose (R01602, EC 5.1.3.3). Catalysed by aldose 1-epimerase: 104711245, 104744233, 104763833, 104765647, 104769754.
  beta-D-Glucose => beta-D-Glucose 6-phosphate. ATP + beta-D-Glucose <=> ADP + beta-D-Glucose 6-phosphate (R01600, EC 2.7.1.1). Catalysed by hexokinase: 104702455, 104716335, 104717285, 104720976, 104721958, 104726569, 104730424, 104742580, 104746409, 104747912, 104758074, 104758355, 104765881, 104766855, 104777701, 104779275, 104784979, 104787315.
  alpha-D-Glucose 6-phosphate <=> beta-D-Glucose 6-phosphate (R02739, EC 5.1.3.15, 5.3.1.9). Catalysed by glucose-6-phosphate 1-epimerase: 104717664, 104717921, 104726285, 104749212, 104763731, 104773387; glucose-6-phosphate isomerase: 104717813, 104722523, 104725208, 104730990, 104760690, 104771403.
  alpha-D-Glucose 6-phosphate <=> beta-D-Fructose 6-phosphate (R02740, EC 5.3.1.9). Catalysed by glucose-6-phosphate isomerase: 104717813, 104722523, 104725208, 104730990, 104760690, 104771403.
  D-Fructose 6-phosphate <=> D-Fructose 1,6-bisphosphate. Diphosphate + D-Fructose 6-phosphate <=> Orthophosphate + D-Fructose 1,6-bisphosphate (R00764, EC 2.7.1.90). Catalysed by diphosphate-dependent phosphofructokinase: 104702422, 104707571, 104713320, 104717213, 104739851, 104740791, 104751550, 104755462, 104756451, 104770851, 104773281, 104776218.
  D-Glyceraldehyde 3-phosphate => 3-Phospho-D-glycerate. D-Glyceraldehyde 3-phosphate + NADP+ + H2O <=> 3-Phospho-D-glycerate + NADPH + H+ (R01058, EC 1.2.1.9). Catalysed by glyceraldehyde-3-phosphate dehydrogenase (NADP+): 104702944, 104713876, 104752064.
  Pyruvate <=> Phosphoenolpyruvate. ATP + Pyruvate + Orthophosphate <=> AMP + Phosphoenolpyruvate + Diphosphate (R00206, EC 2.7.9.1). Catalysed by pyruvate, orthophosphate dikinase: 104718428, 104718852, 104723606.
  Acetate => Acetyl-CoA. ATP + Acetate + CoA <=> AMP + Diphosphate + Acetyl-CoA (R00235, EC 6.2.1.1). Catalysed by acetyl-CoA synthetase: 104719317, 104728220, 109124651; acetate/butyrate---CoA ligase: 104746027, 104765534.
  2-(alpha-Hydroxyethyl)thiamine diphosphate => Acetaldehyde. Acetaldehyde + Thiamin diphosphate <=> 2-(alpha-Hydroxyethyl)thiamine diphosphate (R00755, EC 4.1.1.1). Catalysed by pyruvate decarboxylase: 104721511, 104761513.
  Acetaldehyde <=> Acetate. Acetaldehyde + NAD+ + H2O <=> Acetate + NADH + H+ (R00710, EC 1.2.1.3). Catalysed by aldehyde dehydrogenase (NAD+): 104711276, 104716502, 104716719, 104721144, 104721379, 104721380, 104729556, 104729807, 104741078, 104742162, 104756741, 104756743, 104757945, 104776500, 104777561, 104780612, 104791009; aldehyde dehydrogenase family 7 member A1: 104742930, 104758760, 104778346.
  (S)-Lactate <=> Pyruvate. (S)-Lactate + NAD+ <=> Pyruvate + NADH + H+ (R00703, EC 1.1.1.27). Catalysed by L-lactate dehydrogenase: 104718617, 104718618, 104731814, 104731849, 104732728, 104733549.
  Ethanol <=> Acetaldehyde. Ethanol + NADP+ <=> Acetaldehyde + NADPH + H+ (R00746, EC 1.1.1.2). Catalysed by alcohol dehydrogenase (NADP+): 104709017, 104734135, 104768291, 104782206, 104785708.
  Ethanol <=> Acetaldehyde. Ethanol + NAD+ <=> Acetaldehyde + NADH + H+ (R00754, EC 1.1.1.1). Catalysed by S-(hydroxymethyl)glutathione dehydrogenase / alcohol dehydrogenase: 104725030, 104725223, 104727852, 104731305, 104740947, 104740948, 104756592, 104756593, 104760556, 104760745, 104770782, 104771091, 104771547, 104776365, 104786209; alcohol dehydrogenase class-P: 104702484, 104706788, 104715866, 104736498, 104741870, 104751610, 104753139, 104757641, 104770943, 104773687, 104777300, 109124865.
  D-Glucose 1-phosphate <=> alpha-D-Glucose 6-phosphate (R00959, EC 5.4.2.2). Catalysed by phosphoglucomutase: 104701718, 104712628, 104725688, 104726709, 104741036, 104753757, 104756684, 104761184, 104776445.

## Modules complete in this genome
  Glycolysis, core module involving three-carbon compounds (M00002)
  Gluconeogenesis, oxaloacetate => fructose-6P (M00003)
  Glycolysis (Embden-Meyerhof pathway), glucose => pyruvate (M00001)
  Pyruvate oxidation, pyruvate => acetyl-CoA (M00307)
